Lipopolysaccharide biosynthesis in Neisseria sicca ATCC 29256

Class: Bacterial outer membrane biogenesis. Proteins placed by automatic annotation (unreviewed entries).

Member: 3-deoxy-8-phosphooctulonate synthase (EC 2.5.1.55). Genes: kdsA (NEISICOT_00697, C6M2F8)
  D-arabinose 5-phosphate + phosphoenolpyruvate + H2O = 3-deoxy-alpha-D-manno-2-octulosonate-8-phosphate + phosphate [RHEA:14053]
